Organism: Manihot esculenta
Source: MapMan bin assignment (MapMan store resource 540)

Copper-containing amine oxidase (6):
LOC110601188, manes.03g179800, LOC110602601, LOC110610728, LOC110628686, LOC110609489

FAD-dependent oxidase activities (8):
- LOC110600153 (probable polyamine oxidase 4)
- LOC110603148 (probable polyamine oxidase 5)
- LOC110608659 (polyamine oxidase 2)
- LOC110610333 (probable polyamine oxidase 5)
- LOC110616473 (polyamine oxidase 1)
- LOC110618419 (polyamine oxidase 1)
- LOC110624143 (polyamine oxidase 1)
- LOC110631271 (polyamine oxidase 1)

MapMan bin: Polyamine metabolism > polyamine degradation
Identifier: 8.5
Parent bin: Polyamine metabolism
Child terms with annotated genes: Polyamine metabolism > polyamine degradation > copper-containing amine oxidase (CuAO) (6); Polyamine metabolism > polyamine degradation > FAD-dependent polyamine oxidase activities (8)
